KBase model GCF_000762265.1: Valine, leucine and isoleucine degradation
Organism: Methanobacterium formicicum
3 reactions and 1 gene.
The model file names no subsystems; reactions are grouped by the subsystem or pathway that their identifiers have in BiGG, VMH, KEGG or MetaCyc, so a group may be only a fragment of its pathway.

1. L-Isoleucine:2-oxoglutarate aminotransferase (rxn01575_c0), EC 2.6.1.42
   2-Oxoglutarate + L-Isoleucine <-> L-Glutamate + 3MOP  (cytosol)
   Genes: ilvE

2. L-Valine:2-oxoglutarate aminotransferase (rxn00903_c0), EC 2.6.1.42, 2.6.1.6
   2-Oxoglutarate + L-Valine <-> L-Glutamate + 3-Methyl-2-oxobutanoate  (cytosol)
   Genes: ilvE

3. L-Leucine:2-oxoglutarate aminotransferase (rxn00806_c0), EC 2.6.1.42, 2.6.1.6, 2.6.1.67
   2-Oxoglutarate + L-Leucine <-> L-Glutamate + 4MOP  (cytosol)
   Genes: ilvE